Galactose metabolism in Chionoecetes opilio

Class: Carbohydrate metabolism. Proteins placed by automatic annotation (unreviewed entries).

Member: aldose 1-epimerase (EC 5.1.3.3). Genes: GALM (GWK47_043483, A0A8J5CVW6)
  alpha-D-glucose = beta-D-glucose [RHEA:10264]
  alpha-D-galactose = beta-D-galactose [RHEA:28675]
Member: UDP-glucose--hexose-1-phosphate uridylyltransferase (EC 2.7.7.12). Genes: Galt (GWK47_001196, A0A8J5CMJ4)
  alpha-D-galactose 1-phosphate + UDP-alpha-D-glucose = alpha-D-glucose 1-phosphate + UDP-alpha-D-galactose [RHEA:13989]
Member: aldose 1-epimerase (EC 5.1.3.3). Genes: YMR099C (GWK47_035273, A0A8J5D399)
  alpha-D-galactose = beta-D-galactose [RHEA:28675]
